A KEGG organism pathway
Organism: Algoriphagus halophilus (Prokaryotes > Bacteria > Bacteroidota > Algoriphagus)
Derived from the reference map by orthology, which does not show that the pathway is active here.
Only part of this genome's gene assignments is listed here.

## Reactions
  2,5-Diamino-6-(5-phospho-D-ribosylamino)pyrimidin-4(3H)-one => 5-Amino-6-(5'-phosphoribosylamino)uracil. 2,5-Diamino-6-(5-phospho-D-ribosylamino)pyrimidin-4(3H)-one + H2O <=> 5-Amino-6-(5'-phosphoribosylamino)uracil + Ammonia (R03459, EC 3.5.4.26). Catalysed by diaminohydroxyphosphoribosylaminopyrimidine deaminase / 5-amino-6-(5-phosphoribosylamino)uracil reductase: ribD (V8V91_16350).
  5-Amino-6-(5'-phosphoribosylamino)uracil => 5-Amino-6-(5'-phospho-D-ribitylamino)uracil. 5-Amino-6-(5'-phospho-D-ribitylamino)uracil + NADP+ <=> 5-Amino-6-(5'-phosphoribosylamino)uracil + NADPH + H+ (R03458, EC 1.1.1.193). Catalysed by diaminohydroxyphosphoribosylaminopyrimidine deaminase / 5-amino-6-(5-phosphoribosylamino)uracil reductase: ribD.
  5-Amino-6-(1-D-ribitylamino)uracil + L-3,4-Dihydroxybutan-2-one 4-phosphate => 6,7-Dimethyl-8-(D-ribityl)lumazine. 5-Amino-6-(1-D-ribitylamino)uracil + L-3,4-Dihydroxybutan-2-one 4-phosphate <=> 6,7-Dimethyl-8-(D-ribityl)lumazine + 2 H2O + Orthophosphate (R04457, EC 2.5.1.78). Catalysed by 6,7-dimethyl-8-ribityllumazine synthase: ribH (V8V91_13660).

This pathway is Riboflavin metabolism - Algoriphagus halophilus.
KEGG pathway ahap00740
Class: Metabolism > Metabolism of cofactors and vitamins
